Organism: Thioflexithrix psekupsensis. Proteins placed by automatic annotation (unreviewed entries).

Sub-pathway: CoA from (R)-pantothenate
Step 1 of 5: pantothenate kinase (EC 2.7.1.33). Genes: coaX (TPSD3_12615, A0A251X618)
  (R)-pantothenate + ATP = (R)-4'-phosphopantothenate + ADP + H(+) [RHEA:16373]
Step 3 of 5: phosphopantothenoylcysteine decarboxylase (EC 4.1.1.36); phosphopantothenate--cysteine ligase (CTP) (EC 6.3.2.5). Genes: coaBC (TPSD3_06710, A0A251X7I9)
  N-[(R)-4-phosphopantothenoyl]-L-cysteine + H(+) = (R)-4'-phosphopantetheine + CO2 [RHEA:16793]
  (R)-4'-phosphopantothenate + L-cysteine + CTP = N-[(R)-4-phosphopantothenoyl]-L-cysteine + CMP + diphosphate + H(+) [RHEA:19397]
Step 4 of 5: pantetheine-phosphate adenylyltransferase (EC 2.7.7.3). Genes: coaD (TPSD3_05280, A0A251X745)
  (R)-4'-phosphopantetheine + ATP + H(+) = 3'-dephospho-CoA + diphosphate [RHEA:19801]
Step 5 of 5: dephospho-CoA kinase (EC 2.7.1.24). Genes: coaE (TPSD3_07235, A0A251X823)
  3'-dephospho-CoA + ATP = ADP + CoA + H(+) [RHEA:18245]

Pathway: coenzyme A biosynthesis (cofactor biosynthesis) in Thioflexithrix psekupsensis.
